A KEGG organism pathway
Organism: Macrococcus bovicus (Prokaryotes > Bacteria > Bacilli > Macrococcus)
Derived from the reference map by orthology, which does not show that the pathway is active here.
Only part of this genome's gene assignments is listed here.

Reaction sequence 1 (genes listed for only part of it)
1. Malonyl-[acyl-carrier protein] => Malonyl-[acp] methyl ester. Reaction R09543.
2. Malonyl-[acp] methyl ester => 3-Ketoglutaryl-[acp] methyl ester. Malonyl-[acp] methyl ester + Malonyl-[acyl-carrier protein] <=> 3-Ketoglutaryl-[acp] methyl ester + CO2 + Acyl-carrier protein (R10115, EC 2.3.1.179). Catalysed by 3-oxoacyl-[acyl-carrier-protein] synthase II: fabF (QSV55_03690).
3. 3-Ketoglutaryl-[acp] methyl ester => 3-Hydroxyglutaryl-[acp] methyl ester. 3-Ketoglutaryl-[acp] methyl ester + NADPH + H+ <=> 3-Hydroxyglutaryl-[acp] methyl ester + NADP+ (R10116, EC 1.1.1.100). Catalysed by 3-oxoacyl-[acyl-carrier protein] reductase: QSV55_02635, fabG (QSV55_04865), QSV55_05220.
4. 3-Hydroxyglutaryl-[acp] methyl ester => Enoylglutaryl-[acp] methyl ester. 3-Hydroxyglutaryl-[acp] methyl ester <=> Enoylglutaryl-[acp] methyl ester + H2O (R10117, EC 4.2.1.59). Catalysed by 3-hydroxyacyl-[acyl-carrier-protein] dehydratase: fabZ (QSV55_10080).
5. Enoylglutaryl-[acp] methyl ester => Glutaryl-[acp] methyl ester. Enoylglutaryl-[acp] methyl ester + NADPH + H+ <=> Glutaryl-[acp] methyl ester + NADP+ (R10118, EC 1.3.1.10). Catalysed by enoyl-[acyl-carrier protein] reductase I: fabI (QSV55_03875).
6. Glutaryl-[acp] methyl ester => 3-Ketopimeloyl-[acp] methyl ester. Glutaryl-[acp] methyl ester + Malonyl-[acyl-carrier protein] <=> 3-Ketopimeloyl-[acp] methyl ester + CO2 + Acyl-carrier protein (R10119, EC 2.3.1.179). Catalysed by 3-oxoacyl-[acyl-carrier-protein] synthase II: fabF.
7. 3-Ketopimeloyl-[acp] methyl ester => 3-Hydroxypimeloyl-[acp] methyl ester. 3-Ketopimeloyl-[acp] methyl ester + NADPH + H+ <=> 3-Hydroxypimeloyl-[acp] methyl ester + NADP+ (R10120, EC 1.1.1.100). Catalysed by 3-oxoacyl-[acyl-carrier protein] reductase: QSV55_02635, fabG, QSV55_05220.
8. 3-Hydroxypimeloyl-[acp] methyl ester => Enoylpimeloyl-[acp] methyl ester. 3-Hydroxypimeloyl-[acp] methyl ester <=> Enoylpimeloyl-[acp] methyl ester + H2O (R10121, EC 4.2.1.59). Catalysed by 3-hydroxyacyl-[acyl-carrier-protein] dehydratase: fabZ.
9. Enoylpimeloyl-[acp] methyl ester => Pimeloyl-[acyl-carrier protein] methyl ester. Enoylpimeloyl-[acp] methyl ester + NADPH + H+ <=> Pimeloyl-[acyl-carrier protein] methyl ester + NADP+ (R10122, EC 1.3.1.10). Catalysed by enoyl-[acyl-carrier protein] reductase I: fabI.
10. Pimeloyl-[acyl-carrier protein] methyl ester => Pimeloyl-[acyl-carrier protein]. Reaction R09725.

Name of this pathway: Biotin metabolism - Macrococcus bovicus
KEGG pathway mboc00780
Class: Metabolism > Metabolism of cofactors and vitamins
